Organism: Glycine max
Source: MapMan bin assignment (MapMan store resource 533)

Genes assigned to this bin (2):
- LOC100306096 (putative prefoldin subunit)
- LOC100499735 (uncharacterized LOC100499735)

MapMan bin: Cytoskeleton organisation > actin and tubulin folding > Prefoldin co-chaperone complex > component PFD1
Identifier: 20.3.2.1
Parent bin: Cytoskeleton organisation > actin and tubulin folding > Prefoldin co-chaperone complex
